A KEGG organism pathway
Organism: Acinetobacter pittii (Prokaryotes > Bacteria > other Gammaproteobacteria > Acinetobacter)
Projected from a reference pathway through KEGG orthologs, so not all of it need apply to this organism.

Reaction sequence 1:
1. Hydroxyproline <=> cis-4-Hydroxy-D-proline (R03296, EC 5.1.1.8). Catalysed by 4-hydroxyproline epimerase: BDGL_000672.
2. cis-4-Hydroxy-D-proline => 1-Pyrroline-4-hydroxy-2-carboxylate. cis-4-Hydroxy-D-proline + Acceptor <=> 1-Pyrroline-4-hydroxy-2-carboxylate + Reduced acceptor (R11428, EC 1.5.99.-). Catalysed by D-hydroxyproline dehydrogenase subunit beta: ooxB (BDGL_000673); D-hydroxyproline dehydrogenase subunit alpha: ooxA (BDGL_000675); D-hydroxyproline dehydrogenase subunit gamma: BDGL_000674.
3. 1-Pyrroline-4-hydroxy-2-carboxylate => 2,5-Dioxopentanoate. 1-Pyrroline-4-hydroxy-2-carboxylate + H2O <=> 2,5-Dioxopentanoate + Ammonia (R02280, EC 3.5.4.22). Catalysed by 1-pyrroline-4-hydroxy-2-carboxylate deaminase: dapA (BDGL_000669).
4. 2,5-Dioxopentanoate => 2-Oxoglutarate. 2,5-Dioxopentanoate + NADP+ + H2O <=> 2-Oxoglutarate + NADPH + H+ (R00264, EC 1.2.1.26). Catalysed by 2,5-dioxopentanoate dehydrogenase: aldH (BDGL_001259), aldH (BDGL_001316), aldH (BDGL_000678), aldH (BDGL_000382).

Further reactions:
L-Arginine <=> D-Arginine (R00567, EC 5.1.1.10). Catalysed by amino-acid racemase: racD (BDGL_001700); amino-acid racemase: alr2 (BDGL_000716).
L-Alanine <=> D-Alanine (R00401, EC 5.1.1.1). Catalysed by alanine racemase: alr (BDGL_001663), dadX (BDGL_003023).
D-Alanine => D-Alanyl-D-alanine. ATP + 2 D-Alanine <=> ADP + Orthophosphate + D-Alanyl-D-alanine (R01150, EC 6.3.2.4). Catalysed by D-alanine-D-alanine ligase: ddlB (BDGL_002801).
L-Aspartate <=> D-Aspartate (R00491, EC 5.1.1.13). Catalysed by aspartate racemase: BDGL_002586.
L-Glutamine <=> D-Glutamine (R00579, EC 5.1.1.10). Catalysed by amino-acid racemase: racD; amino-acid racemase: alr2.
D-Glutamine => D-Glutamate. D-Glutamine + H2O <=> D-Glutamate + Ammonia (R01579, EC 3.5.1.2, 3.5.1.38). Catalysed by glutaminase: glsA (BDGL_000240); glutamin-(asparagin-)ase: aspQ (BDGL_000847).
D-Glutamate => UDP-N-acetylmuramoyl-L-alanyl-D-glutamate. ATP + UDP-N-acetylmuramoyl-L-alanine + D-Glutamate <=> ADP + Orthophosphate + UDP-N-acetylmuramoyl-L-alanyl-D-glutamate (R02783, EC 6.3.2.9). Catalysed by UDP-N-acetylmuramoylalanine--D-glutamate ligase: murD (BDGL_003156).
L-Glutamate <=> D-Glutamate (R00260, EC 5.1.1.3). Catalysed by glutamate racemase: murI (BDGL_002868), murI (BDGL_003289).
L-Serine <=> D-Serine (R00589, EC 5.1.1.10). Catalysed by amino-acid racemase: racD; amino-acid racemase: alr2.
D-Serine <=> Pyruvate. D-Serine <=> Pyruvate + Ammonia (R00221, EC 4.3.1.18). Catalysed by D-serine dehydratase: dsdA (BDGL_000253).
L-Ornithine <=> D-Ornithine (R00672, EC 5.1.1.10). Catalysed by amino-acid racemase: racD; amino-acid racemase: alr2.
D-Phenylalanine => Phenylpyruvate. D-Phenylalanine + H2O + Quinone <=> Phenylpyruvate + Ammonia + Hydroquinone (R01374, EC 1.4.5.1). Catalysed by D-amino-acid dehydrogenase: dadA (BDGL_003022), dadA3 (BDGL_001469).
L-Cysteine <=> D-Cysteine (R00903, EC 5.1.1.10). Catalysed by amino-acid racemase: racD; amino-acid racemase: alr2.
LL-2,6-Diaminoheptanedioate <=> meso-2,6-Diaminoheptanedioate (R02735, EC 5.1.1.7). Catalysed by diaminopimelate epimerase: dapF (BDGL_002065).
meso-2,6-Diaminoheptanedioate => L-Lysine. meso-2,6-Diaminoheptanedioate <=> L-Lysine + CO2 (R00451, EC 4.1.1.20). Catalysed by diaminopimelate decarboxylase: lysA (BDGL_002066).
L-Lysine <=> D-Lysine (R00460, EC 5.1.1.10). Catalysed by amino-acid racemase: racD; amino-acid racemase: alr2.

Compounds on the reference map, across all species:
Pyruvate; L-Glutamate; 2-Oxoglutarate; Oxaloacetate; Glycine; L-Alanine; L-Lysine; L-Aspartate; L-Arginine; L-Glutamine; L-Serine; L-Methionine; L-Ornithine; L-Phenylalanine; Acetaldehyde; L-Cysteine; D-Alanine; Putrescine; L-Histidine; L-Proline; Phenylpyruvate; L-Threonine; D-Glutamate; D-Aspartate; 5-Aminopentanoate; 2,5-Dioxopentanoate; D-Ornithine; N-Acetyl-L-glutamate; LL-2,6-Diaminoheptanedioate; meso-2,6-Diaminoheptanedioate; UDP-N-acetylmuramoyl-L-alanyl-D-glutamate; D-Lysine; D-Serine; D-Proline; D-Arginine; D-Cysteine; D-Glutamine; D-Threonine; D-Methionine; D-Alanyl-D-alanine; 5-Amino-2-oxopentanoic acid; Hydroxyproline; 4-Methylthio-2-oxobutanoic acid; Bacitracin; Cadaverine; D-Lombricine; 5-Oxo-D-proline; D-Phenylalanine; N-Phospho-D-lombricine; 6-Amino-2-oxohexanoate; 2-Amino-4-oxopentanoic acid; cis-4-Hydroxy-D-proline; 1-Pyrroline-2-carboxylate; 5-Guanidino-2-oxopentanoate; 5-D-Glutamyl-D-glutamyl-peptide; (2R,4S)-2,4-Diaminopentanoate; O-D-Alanyl-poly(ribitol phosphate); 1-Pyrroline-4-hydroxy-2-carboxylate; D-Alanyl-alanyl-poly(glycerolphosphate); (2R,5S)-2,5-Diaminohexanoate; N-Acetyl-D-phenylalanine; 2-Amino-5-oxohexanoate; Linatine; 2-Oxo-4-hydroxy-5-aminovalerate; Pyrrole-2-carboxylate; D-Histidine; Staphylopine; (2S)-2-Amino-4-{[(1R)-1-carboxy-2-(1H-imidazol-4-yl)ethyl]amino}butanoate; N-Acetyl-D-glutamate

The pathway described above: D-Amino acid metabolism - Acinetobacter pittii
KEGG pathway acc00470
Class: Metabolism > Metabolism of other amino acids

Modules complete in this genome:
Hydroxyproline degradation, trans-4-hydroxy-L-proline => 2-oxoglutarate (M00948)

Related pathways:
Glycolysis / Gluconeogenesis; Citrate cycle (TCA cycle); Alanine, aspartate and glutamate metabolism; Glycine, serine and threonine metabolism; Cysteine and methionine metabolism; Lysine biosynthesis; Lysine degradation; Arginine and proline metabolism; Histidine metabolism; Phenylalanine metabolism; Peptidoglycan biosynthesis; Pyruvate metabolism
